Alanine biosynthesis III

Organism: Manihot esculenta
Source: Plant Reactome R-MES-1119319; GO: alanine biosynthetic process (GO:0006523)

Inferred computationally, by protein orthology, from the curated rice pathway; names of forms and residue numbers follow that pathway's proteins.

Part of: Amino acid biosynthesis

Steps:

Step 1. Conversion of L-Cys to L-Ala
Reaction: a protein L-cysteine + L-Cys => L-Ala + a protein-S-sulfanylcysteine
Compartment: mitochondrial matrix
Catalysed by: LOC110628294, cysteine desulfurase activity (EC 2.8.1.7)
Where:
  L-Cys = L-cysteine zwitterion
  L-Ala = L-alanine zwitterion

Genes (1): LOC110628294